Pyridoxal phosphate biosynthesis in Candidatus Ishikawaella capsulata Mpkobe

Genome GCF_000828515.1 (Gammaproteobacteria); 3 of 8 orthologous groups present.

- dxs, Deoxyxylulose-5-phosphate synthase (COG1154; EC 2.2.1.7): ICMP_RS01760 (WP_052456821.1, 625 aa)
  D-glyceraldehyde 3-phosphate + pyruvate + H(+) = 1-deoxy-D-xylulose 5-phosphate + CO2
- pdxA, 4-hydroxy-L-threonine phosphate dehydrogenase PdxA (COG1995; EC 1.1.1.262): ICMP_RS01625 (WP_041069238.1, 331 aa)
  4-(phosphooxy)-L-threonine + NAD(+) = 3-amino-2-oxopropyl phosphate + CO2 + NADH
- pdxJ, Pyridoxine 5'-phosphate synthase PdxJ (COG0854; EC 2.6.99.2): ICMP_RS02235 (WP_041069508.1, 243 aa)
  3-amino-2-oxopropyl phosphate + 1-deoxy-D-xylulose 5-phosphate = pyridoxine 5'-phosphate + phosphate + 2 H2O + H(+)
Not found in this genome: PdxB (COG1052), pdxK (COG2240), pdxH (COG0259), SNZ1 (COG0214), SNZ2 (COG0311)
